Organism: Saccharum spontaneum
Source: MapMan bin assignment (PLAZA 5.0)

Group-II intron (29):
Sspon.06G0030310-2D Sspon.04G0002080-3C Sspon.02G0031000-1A Sspon.03G0021830-2D Sspon.04G0023610-1B Sspon.04G0002080-1A Sspon.06G0030310-1C Sspon.01G0003590-1P Sspon.02G0031000-2B Sspon.04G0027490-1B Sspon.04G0013670-1T Sspon.03G0021830-1A Sspon.04G0023610-3D Sspon.01G0009720-1A Sspon.08G0004450-1P Sspon.01G0003590-4D Sspon.04G0013670-1A Sspon.04G0003640-1A Sspon.01G0003590-1A Sspon.01G0003590-3C Sspon.03G0021830-1P Sspon.04G0023610-1T Sspon.04G0002080-2B Sspon.02G0009340-1A Sspon.02G0009340-2D
Sspon.06G0009980-1A Sspon.04G0003640-2C Sspon.01G0045150-1B Sspon.02G0031000-3D

Factor (2):
Sspon.02G0035940-1B, Sspon.02G0035940-2D

Factor (4):
Sspon.02G0026770-1A, Sspon.02G0026770-2B, Sspon.02G0026770-3C, Sspon.02G0026770-4D

Factor (3):
Sspon.08G0025100-2D, Sspon.08G0018020-1B, Sspon.08G0025100-1C

Factor (4):
Sspon.07G0032800-2D, Sspon.07G0032800-1C, Sspon.07G0013320-3C, Sspon.07G0013320-1A

MapMan bin: RNA processing > organelle machinery > pre-mRNA splicing > mitochondrial RNA splicing
Identifier: 16.11.4.2
Parent bin: RNA processing > organelle machinery > pre-mRNA splicing
Child terms with annotated genes: RNA processing > organelle machinery > pre-mRNA splicing > mitochondrial RNA splicing > group-II intron splicing (29); RNA processing > organelle machinery > pre-mRNA splicing > mitochondrial RNA splicing > splicing factor (RUG3) (2); RNA processing > organelle machinery > pre-mRNA splicing > mitochondrial RNA splicing > splicing factor (MTL1) (4); RNA processing > organelle machinery > pre-mRNA splicing > mitochondrial RNA splicing > splicing factor (SLO3) (3); RNA processing > organelle machinery > pre-mRNA splicing > mitochondrial RNA splicing > splicing factor (CFM9) (4)
